Acetyl-CoA biosynthesis in Trebonia kvetii

Class: Metabolic intermediate biosynthesis. Proteins placed by automatic annotation (unreviewed entries).

Sub-pathway: acetyl-CoA from acetate
Step 1 of 2: acetate kinase (EC 2.7.2.1). Genes: ackA (EAS64_16125, A0A6P2C0I8)
  acetate + ATP = acetyl phosphate + ADP [RHEA:11352]
